MapMan bin: Nutrient uptake > nitrogen assimilation > nitrate uptake system > nitrate transceptor (NRT1.1)
Species: Zea mays
Database: MapMan bin assignment (PLAZA 5.0)
Identifier: 25.1.2.1
Parent bin: Nutrient uptake > nitrogen assimilation > nitrate uptake system

Genes assigned to this bin (4):
LOC100279242, LOC103630501, LOC103637664, LOC103637665
